Butanoate metabolism in Sporolactobacillus nakayamae ATCC 700379
Subsystem of EMBL GEMs Sporolactobacillus nakayamae ATCC 700379, a genome-scale metabolic model of Sporolactobacillus nakayamae ATCC 700379. It holds 4 reactions and 3 genes.
The model file names no subsystems; reactions are grouped by the subsystem or pathway that their identifiers have in BiGG, VMH, KEGG or MetaCyc, so a group may be only a fragment of its pathway.

reaction | equation | compartment | EC | gene rule | PMID
BTDD_RR: R R  butanediol dehydrogenase | Nicotinamide adenine dinucleotide + R R 2 3 Butanediol <=> H+ + Nicotinamide adenine dinucleotide - reduced + R Acetoin | cytosol | 1.1.1.4 | WP_093673737.1 | -
BUTKr: Butyrate kinase | ATP + Butyrate (n-C4:0) => ADP + Butanoyl phosphate | cytosol | 2.7.2.7 | - | -
PBUTT: Phosphate butyryltransferase | Butanoyl-CoA + Phosphate <=> Coenzyme A + Butanoyl phosphate | cytosol | 2.3.1.19 | WP_093670877.1 | -
HCO3E: HCO3 equilibration reaction | CO2 + H2O <=> H+ + Bicarbonate | cytosol | 4.2.1.1 | WP_093674556.1 (can also be spontaneous) | -

Genes: WP_093673737.1, WP_093674556.1, WP_093670877.1